# Phosphonate and phosphinate metabolism - Methylophilus sp. TWE2
KEGG pathway meu00440
Organism: Methylophilus sp. TWE2 (Prokaryotes > Bacteria > Betaproteobacteria > Methylophilus)
Projected from a reference pathway through KEGG orthologs, so not all of it need apply to this organism.
Class: Metabolism > Metabolism of other amino acids

Natural products containing carbon-phosphorous bonds, so-called C-P compounds, are derivatives of phosphonate and phosphinate with substitution of alkyl group for hydrogen of phosphorus-hydrogen bonds. C-P compounds have been found in many organisms, but only protists and bacteria, mostly Actinobacteria, have biosynthetic capacity. A common reaction in the biosynthetic pathway is C-P bond forming reaction from phosphoenolpyruvate (PEP) to phosphonopyruvate (PnPy) catalyzed by PEP phosphomutase. 2-Aminoethylphosphonate (AEP) is the most abundant C-P compound in the natural world. AEP derivatives include phosphonoprotein, phosphonoglycan, and phosphonolipid. Other known C-P compounds are bioactive substances used in medicine (antibiotics) and agriculture (herbicide) such as fosfomycin, FR-33289, rhizocticin, and bialaphos.

## Reactions
- Phosphoenolpyruvate <=> 3-Phosphonopyruvate (R00661, EC 5.4.2.9). Catalysed by phosphoenolpyruvate phosphomutase / 2-hydroxyethylphosphonate cytidylyltransferase: ACJ67_08960.
- 3-Phosphonopyruvate => Phosphonoacetaldehyde. 3-Phosphonopyruvate <=> Phosphonoacetaldehyde + CO2 (R04053, EC 4.1.1.82). Catalysed by phosphonopyruvate decarboxylase: ACJ67_08965.
- alpha-D-Ribose 1,2-cyclic phosphate 5-phosphate => D-Ribose 1,5-bisphosphate. alpha-D-Ribose 1,2-cyclic phosphate 5-phosphate + H2O <=> D-Ribose 1,5-bisphosphate (R10205, EC 3.1.4.55). Catalysed by phosphoribosyl 1,2-cyclic phosphate phosphodiesterase: ACJ67_08410.
- 2-Aminoethylphosphonate => Phosphonoacetaldehyde. 2-Aminoethylphosphonate + Pyruvate <=> Phosphonoacetaldehyde + L-Alanine (R04152, EC 2.6.1.37). Catalysed by 2-aminoethylphosphonate-pyruvate transaminase: ACJ67_08970.
